NAD(+) biosynthesis in Anaerohalosphaera lusitana

Class: Cofactor biosynthesis. Proteins placed by automatic annotation (unreviewed entries).

Sub-pathway: iminoaspartate from L-aspartate (oxidase route)
Step 1 of 1: L-aspartate oxidase (EC 1.4.3.16). Genes: nadB (STSP2_00295, A0A1U9NGU2)
  L-aspartate + O2 = iminosuccinate + H2O2 [RHEA:25876]

Sub-pathway: nicotinate D-ribonucleotide from nicotinate
Step 1 of 1: nicotinate phosphoribosyltransferase (EC 6.3.4.21). Genes: pncB2 (STSP2_03499, A0A1U9NQT9)
  5-phospho-alpha-D-ribose 1-diphosphate + nicotinate + ATP + H2O = nicotinate beta-D-ribonucleotide + ADP + phosphate + diphosphate [RHEA:36163]

Sub-pathway: quinolinate from iminoaspartate
Step 1 of 1: quinolinate synthase (EC 2.5.1.72). Genes: nadA (STSP2_02789, A0A1U9NQ04)
  iminosuccinate + dihydroxyacetone phosphate = quinolinate + phosphate + 2 H2O + H(+) [RHEA:25888]

Sub-pathway: nicotinate D-ribonucleotide from quinolinate
Step 1 of 1: nicotinate-nucleotide diphosphorylase (carboxylating) (EC 2.4.2.19). Genes: nadC (STSP2_01560, A0A1U9NLF5)
  nicotinate beta-D-ribonucleotide + CO2 + diphosphate = quinolinate + 5-phospho-alpha-D-ribose 1-diphosphate + 2 H(+) [RHEA:12733]

Sub-pathway: deamido-NAD(+) from nicotinate D-ribonucleotide
Step 1 of 1: nicotinate-nucleotide adenylyltransferase (EC 2.7.7.18). Genes: nadD (STSP2_02586, A0A1U9NNM2)
  nicotinate beta-D-ribonucleotide + ATP + H(+) = deamido-NAD(+) + diphosphate [RHEA:22860]

Sub-pathway: NAD(+) from deamido-NAD(+) (L-Gln route)
Step 1 of 1: NAD(+) synthase (glutamine-hydrolyzing) (EC 6.3.5.1). Genes: nadE (STSP2_02537, A0A1U9NNP6)
  deamido-NAD(+) + L-glutamine + ATP + H2O = L-glutamate + AMP + diphosphate + NAD(+) + H(+) [RHEA:24384]
